Organism: Acer truncatum
Source: MapMan bin assignment (PLAZA 5.0)

Genes assigned to this bin (8):
Atru.chr10.1341, Atru.chr13.1235, Atru.chr3.1148, Atru.chr3.1167, Atru.chr4.2971, Atru.chr5.1034, Atru.chr5.2362, Atru.chr6.920

MapMan bin: Cell wall organisation > pectin > rhamnogalacturonan I > modification and degradation > alpha-L-arabinofuranosidase activities > bifunctional alpha-L-arabinofuranosidase and beta-D-xylosidase (BXL)
Identifier: 21.3.2.2.4.2
Parent bin: Cell wall organisation > pectin > rhamnogalacturonan I > modification and degradation > alpha-L-arabinofuranosidase activities
